A KEGG organism pathway
Organism: Planktomarina temperata (Prokaryotes > Bacteria > Alphaproteobacteria > Planktomarina)
The steps and any description are KEGG's general ones. This genome's genes are matched to them by orthology.

[Reaction sequence 1]
(1) Phosphatidate => CDP-diacylglycerol. CTP + Phosphatidate <=> Diphosphate + CDP-diacylglycerol (R01799, EC 2.7.7.41). Catalysed by phosphatidate cytidylyltransferase: RCA23_c15200.
(2) CDP-diacylglycerol => Phosphatidylserine. CDP-diacylglycerol + L-Serine <=> CMP + Phosphatidylserine (R01800, EC 2.7.8.8). Catalysed by CDP-diacylglycerol---serine O-phosphatidyltransferase: RCA23_c21740.
(3) Phosphatidylserine => Phosphatidylethanolamine. Phosphatidylserine <=> Phosphatidylethanolamine + CO2 (R02055, EC 4.1.1.65). Catalysed by phosphatidylserine decarboxylase: psd (RCA23_c21710).

[Further reactions]
  1,2-Diacyl-sn-glycerol => Phosphatidate. ATP + 1,2-Diacyl-sn-glycerol <=> ADP + Phosphatidate (R02240, EC 2.7.1.107). Catalysed by diacylglycerol kinase (ATP): RCA23_c21720.
  sn-Glycero-3-phosphocholine => sn-Glycerol 3-phosphate + Choline. sn-Glycero-3-phosphocholine + H2O <=> Choline + sn-Glycerol 3-phosphate (R01030, EC 3.1.4.46). Catalysed by glycerophosphoryl diester phosphodiesterase: RCA23_c22650.
  sn-Glycerol 3-phosphate <=> Glycerone phosphate. sn-Glycerol 3-phosphate + NAD+ <=> Glycerone phosphate + NADH + H+ (R00842, EC 1.1.1.94). Catalysed by glycerol-3-phosphate dehydrogenase (NAD(P)+): gpsA (RCA23_c29460).
  1-Acyl-sn-glycerol 3-phosphate => Phosphatidate. Phosphatidate + CoA <=> 1-Acyl-sn-glycerol 3-phosphate + Acyl-CoA (R02241, EC 2.3.1.51). Catalysed by 1-acyl-sn-glycerol-3-phosphate acyltransferase: RCA23_c05940.
  sn-Glycerol 3-phosphate <=> Glycerone phosphate. sn-Glycerol 3-phosphate + NADP+ <=> Glycerone phosphate + NADPH + H+ (R00844, EC 1.1.1.94). Catalysed by glycerol-3-phosphate dehydrogenase (NAD(P)+): gpsA.
  sn-Glycerol 3-phosphate <=> Glycerone phosphate. sn-Glycerol 3-phosphate + FAD <=> Glycerone phosphate + FADH2 (R00848, EC 1.1.5.3). Catalysed by glycerol-3-phosphate dehydrogenase: glpD3 (RCA23_c22660).
  sn-Glycerol 3-phosphate => 1-Acyl-sn-glycerol 3-phosphate. sn-Glycerol 3-phosphate + Acyl-CoA <=> 1-Acyl-sn-glycerol 3-phosphate + CoA (R00851, EC 2.3.1.15). Catalysed by glycerol-3-phosphate O-acyltransferase: plsB (RCA23_c09180).
  sn-Glycerol 3-phosphate => 1-Acyl-sn-glycerol 3-phosphate. Acyl phosphate + sn-Glycerol 3-phosphate <=> 1-Acyl-sn-glycerol 3-phosphate + Orthophosphate (R12241, EC 2.3.1.275). Catalysed by acyl phosphate:glycerol-3-phosphate acyltransferase: plsY (RCA23_c05610).
  sn-Glycero-3-phosphoethanolamine => Ethanolamine + sn-Glycerol 3-phosphate. sn-Glycero-3-phosphoethanolamine + H2O <=> Ethanolamine + sn-Glycerol 3-phosphate (R01470, EC 3.1.4.46). Catalysed by glycerophosphoryl diester phosphodiesterase: RCA23_c22650.
  CDP-diacylglycerol => Phosphatidylglycerophosphate. CDP-diacylglycerol + sn-Glycerol 3-phosphate <=> CMP + Phosphatidylglycerophosphate (R01801, EC 2.7.8.5). Catalysed by CDP-diacylglycerol---glycerol-3-phosphate 3-phosphatidyltransferase: RCA23_c05520.
  Phosphatidylglycerophosphate => Phosphatidylglycerol. Phosphatidylglycerophosphate + H2O <=> Phosphatidylglycerol + Orthophosphate (R02029, EC 3.1.3.27). Catalysed by phosphatidylglycerophosphatase A: pgpA (RCA23_c15710).
  CDP-diacylglycerol => Phosphatidylcholine. CDP-diacylglycerol + Choline <=> CMP + Phosphatidylcholine (R05794, EC 2.7.8.24). Catalysed by phosphatidylcholine synthase: pcs (RCA23_c09120).

[Other genes on the map]
  RCA23_c10000: hypothetical protein, lysophospholipase L2 [K01048; EC 3.1.1.5]

Name of this pathway: Glycerophospholipid metabolism - Planktomarina temperata
KEGG pathway ptp00564
Class: Metabolism > Lipid metabolism

[Modules complete in this genome]
  Phosphatidylethanolamine (PE) biosynthesis, PA => PS => PE (M00093)
